NAD(+) biosynthesis in Mesomycoplasma hyopneumoniae 168

Class: Cofactor biosynthesis. Proteins placed by automatic annotation (unreviewed entries).

Sub-pathway: nicotinate D-ribonucleotide from nicotinate
Step 1 of 1: nicotinate phosphoribosyltransferase (EC 6.3.4.21); nicotinate-nucleotide diphosphorylase (carboxylating) (EC 2.4.2.19). Genes: MHP168_404 (E4QT55)
  5-phospho-alpha-D-ribose 1-diphosphate + nicotinate + ATP + H2O = nicotinate beta-D-ribonucleotide + ADP + phosphate + diphosphate [RHEA:36163]
  nicotinate beta-D-ribonucleotide + CO2 + diphosphate = quinolinate + 5-phospho-alpha-D-ribose 1-diphosphate + 2 H(+) [RHEA:12733]

Sub-pathway: deamido-NAD(+) from nicotinate D-ribonucleotide
Step 1 of 1: nicotinate-nucleotide adenylyltransferase (EC 2.7.7.18); bis(5'-nucleosyl)-tetraphosphatase (symmetrical) (EC 3.6.1.41). Genes: nadD (MHP168_486, E4QTD3)
  nicotinate beta-D-ribonucleotide + ATP + H(+) = deamido-NAD(+) + diphosphate [RHEA:22860]
  P(1),P(4)-bis(5'-adenosyl) tetraphosphate + H2O = 2 ADP + 2 H(+) [RHEA:24252]

Sub-pathway: NAD(+) from deamido-NAD(+) (ammonia route)
Step 1 of 1: NAD(+) synthase (EC 6.3.1.5). Genes: nadE (MHP168_483, E4QTD0)
  deamido-NAD(+) + NH4(+) + ATP = AMP + diphosphate + NAD(+) + H(+) [RHEA:21188]
